Strigolactone signaling

Organism: Aegilops tauschii
Source: Plant Reactome R-ATA-5654828; GO: response to strigolactone (GO:1902347)

Inferred computationally, by protein orthology, from the curated rice pathway; names of forms and residue numbers follow that pathway's proteins.

Parent pathway: Hormone signaling, transport, and metabolism; Shoot gravitropism: development, growth, and architecture of shoot in response to gravity
Sub-pathways:
- Strigolactone biosynthesis

Steps (the source gives no order; links and order are inferred where one step's product is used by another):

Reaction 1: DWARF3 (D3) [nucleoplasm]->D53/D3 complex [nucleoplasm]
Inputs: AET7Gv20279600 + Homologues of DWARF53 (D53)
Outputs: D53/D3 complex
Compartment: nucleoplasm
Where:
  Homologues of DWARF53 (D53) = any of LOC109732812, LOC109753546
  D53/D3 complex = complex of AET7Gv20279600, Homologues of DWARF53 (D53)
Follows, from another pathway: Expression of DWARF3 (in Strigolactone-mediated axillary bud dormancy and suppression of tillering)
Next: step 2, step 4

Reaction 2: Formation of D53 repressor complex
Inputs: D53/D3 complex + TPL/TPR
Outputs: D3/D53/TPR:TPL complex
Compartment: nucleoplasm
Where:
  TPL/TPR = any of LOC109774533, LOC109738710, AET4Gv20560300
  D3/D53/TPR:TPL complex = complex of TPL/TPR, D53/D3 complex

Reaction 3: Strigolactone (SL) binds to its receptor D14
Inputs: LOC109751185 + strigolactone
Outputs: Strigolactone D14 complex
Compartment: nucleoplasm
Where:
  Strigolactone D14 complex = complex of strigolactone, LOC109751185
Next: step 4

Reaction 4: Ubiquitination of D53 in response to SL availability.
Inputs: Ubiquitination complex + LOC109761505 + D53/D3 complex + Strigolactone D14 complex
Outputs: D53/Ubiquitination complex
Compartment: nucleoplasm
Where:
  D53/Ubiquitination complex = complex of AET7Gv20279600, Homologues of DWARF53 (D53), Ubiquitination complex, LOC109761505
Next: step 5

Reaction 5: proteosome mediated degradation of D53
Inputs: D53/Ubiquitination complex
Outputs: proteosome mediated degraded D53
Compartment: nucleoplasm

Reaction 6: Transcription of IPA1
Outputs: LOC109731696
Compartment: nucleoplasm
Negative regulators: Homologues of DWARF53 (D53)

Members (sub-pathways included) (14): AET2Gv20141000, AET4Gv20560300, AET7Gv20279600, AET7Gv21015400, LOC109731696, LOC109732812, LOC109738710, LOC109750048, LOC109751185, LOC109753546, LOC109761505, LOC109769058, LOC109774533, LOC120976417